MapMan bin: RNA processing > pre-mRNA splicing > U2-type-intron-specific major spliceosome > U2 small nuclear ribonucleoprotein particle (snRNP) > splicing factor 3B complex > component SF3B5
Species: Petunia axillaris
Database: MapMan bin assignment (PLAZA 5.0)
Identifier: 16.2.1.2.4.5
Parent bin: RNA processing > pre-mRNA splicing > U2-type-intron-specific major spliceosome > U2 small nuclear ribonucleoprotein particle (snRNP) > splicing factor 3B complex

Genes assigned to this bin (1):
- Peaxi162Scf00681g00334
